Organism: Geodermatophilus siccatus. Proteins placed by automatic annotation (unreviewed entries).

Sub-pathway: carbamoyl phosphate from L-arginine
Step 1 of 2: arginine deiminase (EC 3.5.3.6). Genes: arcA (SAMN05660642_04218, A0A1G9Z9K4)
  L-arginine + H2O = L-citrulline + NH4(+) [RHEA:19597]

Pathway: L-arginine degradation via ADI pathway (amino-acid degradation) in Geodermatophilus siccatus.
